ONIVA03G27500 targets
Oryza nivara, PlantRegMap

Method: promoter scan with the factor's binding motif, no further support

Genes with the motif in their promoter (262):
ONIVA09G05530, ONIVA03G43290, ONIVA10G18560, ONIVA05G28790, ONIVA08G25420, ONIVA01G02430, ONIVA08G05970, ONIVA01G07040, ONIVA06G11490, ONIVA01G27910, ONIVA08G05410, ONIVA05G06080, ONIVA01G50240, ONIVA10G00190, ONIVA04G08100, ONIVA01G37030, ONIVA06G12480, ONIVA07G20480, ONIVA06G24860, ONIVA11G15910, ONIVA01G04150, ONIVA01G51810, ONIVA01G11210, ONIVA03G19340, ONIVA01G39450,
ONIVA01G20790, ONIVA10G11830, ONIVA06G29540, ONIVA02G34360, ONIVA02G04410, ONIVA01G01340, ONIVA02G34930, EPlONIG00000001026, ONIVA06G07300, ONIVA04G09140, ONIVA03G26010, ONIVA03G43450, ONIVA08G03580, ONIVA02G02160, ONIVA02G13150, ONIVA07G04750, ONIVA03G29960, ONIVA11G01090, ONIVA01G38030, ONIVA07G14140, ONIVA12G00910, ONIVA10G14690, ONIVA12G07420, ONIVA06G16580, ONIVA08G07140,
ONIVA03G04740, ONIVA10G06630, ONIVA02G40840, ONIVA02G14720, ONIVA08G01320, ONIVA03G21970, ONIVA04G29910, ONIVA01G16190, ONIVA06G16670, ONIVA04G01140, ONIVA01G41740, ONIVA07G07260, ONIVA08G01330, ONIVA03G00750, ONIVA04G15600, ONIVA01G06600, ONIVA02G37900, ONIVA03G36740, ONIVA04G20650, EPlONIG00000001930, ONIVA06G09280, ONIVA02G35060, ONIVA03G23030, ONIVA03G29790, ONIVA09G05930,
ONIVA10G00680, ONIVA08G09340, ONIVA03G11750, ONIVA05G20890, ONIVA05G03130, ONIVA04G14640, EPlONIG00000000159, ONIVA05G30290, ONIVA06G01810, ONIVA11G03700, ONIVA03G15780, ONIVA01G11580, ONIVA05G12250, ONIVA10G02240, ONIVA02G36320, ONIVA02G06350, ONIVA01G47200, ONIVA08G18510, ONIVA07G12150, ONIVA03G02960, ONIVA05G06420, ONIVA01G16990, ONIVA01G04160, ONIVA03G23670, ONIVA03G03170,
ONIVA03G22490, ONIVA07G17800, ONIVA08G05120, ONIVA03G03070, ONIVA01G45890, ONIVA09G00800, ONIVA04G23930, ONIVA03G07180, ONIVA02G21780, ONIVA01G11750, ONIVA12G05050, EPlONIG00000000175, ONIVA03G03740, ONIVA09G04830, ONIVA07G25370, ONIVA01G00110, ONIVA12G01230, ONIVA01G22310, ONIVA04G09110, ONIVA03G41850, ONIVA05G03140, ONIVA06G20290, ONIVA05G02720, ONIVA09G09110, ONIVA03G37260,
ONIVA03G26070, ONIVA12G01260, ONIVA05G27390, ONIVA07G00680, ONIVA05G03400, ONIVA05G09720, ONIVA01G29660, ONIVA04G07470, ONIVA06G09380, ONIVA08G09480, ONIVA12G15970, ONIVA03G20110, ONIVA11G13040, ONIVA06G17710, ONIVA04G10000, ONIVA10G17340, EPlONIG00000001937, ONIVA10G13450, ONIVA10G21600, ONIVA05G11620, ONIVA09G17460, ONIVA03G36860, EPlONIG00000000663, ONIVA11G12870, ONIVA07G16310,
ONIVA08G26910, ONIVA06G27980, ONIVA02G35260, ONIVA09G09740, ONIVA02G08720, ONIVA10G16870, ONIVA08G24050, ONIVA03G11760, ONIVA05G14390, ONIVA02G27540, ONIVA10G08150, ONIVA01G14770, ONIVA08G13320, ONIVA08G12910, ONIVA05G26660, ONIVA01G27120, ONIVA12G11500, ONIVA03G30150, ONIVA03G40710, ONIVA04G17760, ONIVA04G26290, ONIVA03G31230, ONIVA05G10920, ONIVA01G38700, ONIVA07G26710,
ONIVA04G03610, ONIVA02G37890, ONIVA06G29550, ONIVA11G04890, ONIVA03G39390, ONIVA09G16830, ONIVA09G16840, ONIVA01G36880, ONIVA06G01740, ONIVA04G29110, ONIVA02G08570, ONIVA12G16060, ONIVA06G13190, ONIVA08G07850, ONIVA04G04150, ONIVA12G00640, ONIVA06G16330, ONIVA03G21280, ONIVA04G09950, ONIVA08G18030, ONIVA06G17850, ONIVA12G18920, ONIVA06G01190, ONIVA02G07850, ONIVA08G23710,
ONIVA10G17630, ONIVA01G03720, ONIVA08G10700, ONIVA01G31620, ONIVA01G18530, ONIVA07G04260, ONIVA06G31230, ONIVA11G01710, ONIVA04G11590, ONIVA03G37050, ONIVA03G35240, ONIVA05G08310, ONIVA08G26370, ONIVA01G23930, ONIVA03G29130, ONIVA10G09590, ONIVA08G25010, ONIVA02G18510, ONIVA01G27380, ONIVA01G16440, ONIVA06G04980, ONIVA05G23160, ONIVA07G11620, ONIVA04G24250, ONIVA04G22210,
ONIVA11G19620, ONIVA07G12090, ONIVA07G19080, ONIVA01G08200, ONIVA02G04910, ONIVA06G28600, ONIVA07G14040, ONIVA03G02220, ONIVA05G02350, ONIVA07G03630, ONIVA07G07940, ONIVA01G26470, ONIVA05G25210, ONIVA06G15100, ONIVA08G09030, ONIVA03G24710, ONIVA08G01290, ONIVA09G19710, ONIVA12G08070, ONIVA03G18960, ONIVA07G20610, ONIVA03G09150, ONIVA01G23430, ONIVA03G11560, ONIVA03G18930,
ONIVA05G28960, ONIVA01G42530, ONIVA05G28970, ONIVA03G27760, ONIVA06G02170, ONIVA04G19280, ONIVA12G10290, ONIVA01G28540, ONIVA11G00240, ONIVA08G25800, ONIVA01G30420, ONIVA05G26620
